Galactose metabolism in Altererythrobacter lutimaris

Class: Carbohydrate metabolism. Proteins placed by automatic annotation (unreviewed entries).

Member: UDP-glucose 4-epimerase (EC 5.1.3.2). Genes: galE (HUO12_00060, A0A850H643)
  UDP-alpha-D-glucose = UDP-alpha-D-galactose [RHEA:22168]
